A KEGG organism pathway
Organism: Burkholderiales bacterium YL45 (Prokaryotes > Bacteria > Betaproteobacteria > unclassified Burkholderiales)
Derived from the reference map by orthology, which does not show that the pathway is active here.

## Reaction sequence 1
(1) GTP => (8S)-3',8-Cyclo-7,8-dihydroguanosine 5'-triphosphate. GTP + S-Adenosyl-L-methionine + Reduced acceptor <=> (8S)-3',8-Cyclo-7,8-dihydroguanosine 5'-triphosphate + 5'-Deoxyadenosine + L-Methionine + Acceptor (R09394, EC 4.1.99.22). Catalysed by GTP 3',8-cyclase: A4V04_04795.
(2) (8S)-3',8-Cyclo-7,8-dihydroguanosine 5'-triphosphate => Precursor Z. (8S)-3',8-Cyclo-7,8-dihydroguanosine 5'-triphosphate + H2O <=> Precursor Z + Diphosphate (R11372, EC 4.6.1.17). Catalysed by cyclic pyranopterin monophosphate synthase: A4V04_08515.
(3) Precursor Z => Molybdopterin. Precursor Z + 2 Thiocarboxy-[sulfur-carrier protein] <=> Molybdopterin + 2 Sulfur-carrier protein (R09395, EC 2.8.1.12). Catalysed by molybdopterin synthase catalytic subunit: A4V04_00335.
(4) Molybdopterin => Adenylated molybdopterin. ATP + Molybdopterin <=> Diphosphate + Adenylated molybdopterin (R09726, EC 2.7.7.75). Catalysed by molybdopterin adenylyltransferase: A4V04_07180.
(5) Adenylated molybdopterin => Molybdoenzyme molybdenum cofactor. Adenylated molybdopterin + Molybdate <=> Molybdoenzyme molybdenum cofactor + AMP + H2O (R09735, EC 2.10.1.1). Catalysed by molybdopterin molybdotransferase: A4V04_00330, A4V04_06090, A4V04_09185.

## Reaction sequence 2 (genes listed for only part of it)
(1) GTP => Formamidopyrimidine nucleoside triphosphate. GTP + H2O <=> Formamidopyrimidine nucleoside triphosphate (R00428, EC 3.5.4.16). Catalysed by GTP cyclohydrolase IB: A4V04_11010.
(2) Formamidopyrimidine nucleoside triphosphate => 2,5-Diaminopyrimidine nucleoside triphosphate. Formamidopyrimidine nucleoside triphosphate + H2O <=> 2,5-Diaminopyrimidine nucleoside triphosphate + Formate (R05046, EC 3.5.4.16). Catalysed by GTP cyclohydrolase IB: A4V04_11010.
(3) 2,5-Diaminopyrimidine nucleoside triphosphate <=> 2,5-Diamino-6-(5'-triphosphoryl-3',4'-trihydroxy-2'-oxopentyl)-amino-4-oxopyrimidine (R05048, EC 3.5.4.16). Catalysed by GTP cyclohydrolase IB: A4V04_11010.
(4) 2,5-Diamino-6-(5'-triphosphoryl-3',4'-trihydroxy-2'-oxopentyl)-amino-4-oxopyrimidine => 7,8-Dihydroneopterin 3'-triphosphate. 7,8-Dihydroneopterin 3'-triphosphate + H2O <=> 2,5-Diamino-6-(5'-triphosphoryl-3',4'-trihydroxy-2'-oxopentyl)-amino-4-oxopyrimidine (R04639, EC 3.5.4.16). Catalysed by GTP cyclohydrolase IB: A4V04_11010.
(5) 7,8-Dihydroneopterin 3'-triphosphate => Dihydroneopterin phosphate. Reaction R04638. No gene is listed for this step.
(6) Dihydroneopterin phosphate => 7,8-Dihydroneopterin. Reaction R04621. No gene is listed for this step.
(7) 7,8-Dihydroneopterin => 6-(Hydroxymethyl)-7,8-dihydropterin. 7,8-Dihydroneopterin <=> Glycolaldehyde + 6-(Hydroxymethyl)-7,8-dihydropterin (R03504, EC 4.1.2.25). Catalysed by 7,8-dihydroneopterin aldolase/epimerase/oxygenase: A4V04_09225.
(8) 6-(Hydroxymethyl)-7,8-dihydropterin => 6-Hydroxymethyl-7,8-dihydropterin diphosphate. ATP + 6-(Hydroxymethyl)-7,8-dihydropterin <=> AMP + 6-Hydroxymethyl-7,8-dihydropterin diphosphate (R03503, EC 2.7.6.3). Catalysed by 2-amino-4-hydroxy-6-hydroxymethyldihydropteridine diphosphokinase: A4V04_07455.
(9) From the product of step 7: 6-(Hydroxymethyl)-7,8-dihydropterin => Dihydropteroate. 6-(Hydroxymethyl)-7,8-dihydropterin + 4-Aminobenzoate <=> Dihydropteroate + H2O (R03066, EC 2.5.1.15). Catalysed by dihydropteroate synthase: A4V04_12885.
(10) From the product of step 8: 6-Hydroxymethyl-7,8-dihydropterin diphosphate => Dihydropteroate. 6-Hydroxymethyl-7,8-dihydropterin diphosphate + 4-Aminobenzoate <=> Diphosphate + Dihydropteroate (R03067, EC 2.5.1.15). Catalysed by dihydropteroate synthase: A4V04_12885.
(11) Dihydropteroate => Dihydrofolate. ATP + Dihydropteroate + L-Glutamate <=> ADP + Orthophosphate + Dihydrofolate (R02237, EC 6.3.2.12, 6.3.2.17). Catalysed by dihydrofolate synthase / folylpolyglutamate synthase: A4V04_03495.
(12) Dihydrofolate <=> Tetrahydrofolate. Tetrahydrofolate + NAD+ <=> Dihydrofolate + NADH + H+ (R00936, EC 1.5.1.3). Catalysed by dihydrofolate reductase: A4V04_04780. Alternatively: Tetrahydrofolate + NADP+ <=> Dihydrofolate + NADPH + H+ (R00939, EC 1.5.1.3). Catalysed by dihydrofolate reductase: A4V04_04780.

## Reaction sequence 3 (genes listed for only part of it)
(1) GTP => Formamidopyrimidine nucleoside triphosphate. Reaction R00428 (A4V04_11010), as in step 1 of reaction sequence 2.
(2) Formamidopyrimidine nucleoside triphosphate => 2,5-Diaminopyrimidine nucleoside triphosphate. Reaction R05046 (A4V04_11010), as in step 2 of reaction sequence 2.
(3) 2,5-Diaminopyrimidine nucleoside triphosphate => 2,5-Diamino-6-(5'-triphosphoryl-3',4'-trihydroxy-2'-oxopentyl)-amino-4-oxopyrimidine. Reaction R05048 (A4V04_11010), as in step 3 of reaction sequence 2.
(4) 2,5-Diamino-6-(5'-triphosphoryl-3',4'-trihydroxy-2'-oxopentyl)-amino-4-oxopyrimidine => 7,8-Dihydroneopterin 3'-triphosphate. Reaction R04639 (A4V04_11010), as in step 4 of reaction sequence 2.
(5) 7,8-Dihydroneopterin 3'-triphosphate => 6-Carboxy-5,6,7,8-tetrahydropterin. Reaction R09959. No gene is listed for this step.
(6) 6-Carboxy-5,6,7,8-tetrahydropterin => 7-Carboxy-7-carbaguanine. Reaction R10002. No gene is listed for this step.
(7) 7-Carboxy-7-carbaguanine => 7-Cyano-7-carbaguanine. 2 ATP + Ammonia + 7-Carboxy-7-carbaguanine <=> 2 AMP + 2 Diphosphate + 7-Cyano-7-carbaguanine (R09978, EC 6.3.4.20). Catalysed by 7-cyano-7-deazaguanine synthase: A4V04_04835.
(8) 7-Cyano-7-carbaguanine => 7-Aminomethyl-7-carbaguanine. 7-Aminomethyl-7-carbaguanine + 2 NADP+ <=> 7-Cyano-7-carbaguanine + 2 NADPH + 2 H+ (R07605, EC 1.7.1.13). Catalysed by 7-cyano-7-deazaguanine reductase: A4V04_05930.

## Further reactions
- 7,8-Dihydroneopterin => 7,8-Dihydroxanthopterin. 7,8-Dihydroneopterin + Oxygen <=> 7,8-Dihydroxanthopterin + Formate + Glycolaldehyde (R11037, EC 1.13.11.81). Catalysed by 7,8-dihydroneopterin aldolase/epimerase/oxygenase: A4V04_09225.
- 7,8-Dihydroneopterin <=> 7,8-Dihydromonapterin (R11073, EC 5.1.99.8). Catalysed by 7,8-dihydroneopterin aldolase/epimerase/oxygenase: A4V04_09225.
- 4-(beta-D-Ribofuranosyl)aniline 5'-phosphate + 6-Hydroxymethyl-7,8-dihydropterin diphosphate => N-[(7,8-Dihydropterin-6-yl)methyl]-4-(beta-D-ribofuranosyl)aniline 5'-phosphate. 6-Hydroxymethyl-7,8-dihydropterin diphosphate + 4-(beta-D-Ribofuranosyl)aniline 5'-phosphate <=> N-[(7,8-Dihydropterin-6-yl)methyl]-4-(beta-D-ribofuranosyl)aniline 5'-phosphate + Diphosphate (R10339, EC 2.5.1.105). Catalysed by 7,8-dihydropterin-6-yl-methyl-4-(beta-D-ribofuranosyl)aminobenzene 5'-phosphate synthase: A4V04_02740.
- Dihydrofolate <=> Folate. Dihydrofolate + NAD+ <=> Folate + NADH + H+ (R02235, EC 1.5.1.3). Catalysed by dihydrofolate reductase: A4V04_04780.
- Folate => Tetrahydrofolate. Tetrahydrofolate + 2 NAD+ <=> Folate + 2 NADH + 2 H+ (R00937, EC 1.5.1.3). Catalysed by dihydrofolate reductase: A4V04_04780.
- Tetrahydrofolate <=> THF-L-glutamate. ATP + Tetrahydrofolate + L-Glutamate <=> ADP + Orthophosphate + THF-L-glutamate (R00942, EC 6.3.2.17). Catalysed by dihydrofolate synthase / folylpolyglutamate synthase: A4V04_03495.
- Folate => Tetrahydrofolate. Tetrahydrofolate + 2 NADP+ <=> Folate + 2 NADPH + 2 H+ (R00940, EC 1.5.1.3). Catalysed by dihydrofolate reductase: A4V04_04780.
- Dihydrofolate <=> Folate. Dihydrofolate + NADP+ <=> Folate + NADPH + H+ (R02236, EC 1.5.1.3). Catalysed by dihydrofolate reductase: A4V04_04780.
- 7,8-Dihydrobiopterin => Tetrahydrobiopterin. Tetrahydrobiopterin + NADP+ <=> 7,8-Dihydrobiopterin + NADPH + H+ (R11765, EC 1.5.1.3). Catalysed by dihydrofolate reductase: A4V04_04780.
- Molybdoenzyme molybdenum cofactor => Guanylyl molybdenum cofactor. Molybdoenzyme molybdenum cofactor + GTP <=> Guanylyl molybdenum cofactor + Diphosphate (R11581, EC 2.7.7.77). Catalysed by molybdenum cofactor guanylyltransferase: A4V04_06085.
- THF-polyglutamate <=> THF-polyglutamate. ATP + THF-polyglutamate(n) + L-Glutamate <=> ADP + Orthophosphate + THF-polyglutamate(n+1) (R04241, EC 6.3.2.17). Catalysed by dihydrofolate synthase / folylpolyglutamate synthase: A4V04_03495.

Name of this pathway: Folate biosynthesis - Burkholderiales bacterium YL45
KEGG pathway bbay00790
Class: Metabolism > Metabolism of cofactors and vitamins

## Modules complete in this genome
- Molybdenum cofactor biosynthesis, GTP => molybdenum cofactor (M00880)
